One subsystem of EMBL GEMs Mycobacterium shimoidei DSM 44152, a genome-scale metabolic model of Mycobacterium shimoidei DSM 44152: 5 reactions and 3 genes.
The model file names no subsystems; reactions are grouped by the subsystem or pathway that their identifiers have in BiGG, VMH, KEGG or MetaCyc, so a group may be only a fragment of its pathway.

1. Murein polymerizing transglycosylase
   2 Undecaprenyl-diphospho-N-acetylmuramoyl-(N-acetylglucosamine)-L-ala-D-glu-meso-2,6-diaminopimeloyl-D-ala-D-ala [cytosol] => 2 H+ [cytosol] + 2 Undecaprenyl diphosphate [cytosol] + Two linked disacharide pentapeptide murein units (uncrosslinked, middle of chain) [periplasm]
   Genes: WP_069394063.1 or WP_084226267.1

2. Murein crosslinking transpeptidase 1A:(A2pm->D-ala) (periplasm)
   Two linked disacharide pentapeptide murein units (uncrosslinked, middle of chain) => D-Alanine + Two disacharide linked murein units, pentapeptide crosslinked tetrapeptide (A2pm->D-ala) (middle of chain)  (periplasm)
   Genes: WP_069394063.1

3. Murein D,D-carboxypeptidase (murein5px4p) (periplasm), EC 3.4.16.4
   H2O + Two disacharide linked murein units, pentapeptide crosslinked tetrapeptide (A2pm->D-ala) (middle of chain) => D-Alanine + Two disacharide linked murein units, tetrapeptide corsslinked tetrapeptide (A2pm->D-ala) (middle of chain)  (periplasm)
   Genes: WP_069394925.1

4. Murein D,D-carboxypeptidase (murein5p5p) (periplasm), EC 3.4.16.4
   H2O + Two linked disacharide pentapeptide murein units (uncrosslinked, middle of chain) => D-Alanine + Two linked disacharide pentapeptide and tetrapeptide murein units (uncrosslinked, middle of chain)  (periplasm)
   Genes: WP_069394925.1

5. Murein D,D-carboxypeptidase (murein5p4p) (periplasm), EC 3.4.16.4
   H2O + Two linked disacharide pentapeptide and tetrapeptide murein units (uncrosslinked, middle of chain) => D-Alanine + Two linked disacharide tetrapeptide murein units (uncrosslinked, middle of chain)  (periplasm)
   Genes: WP_069394925.1

Genes: WP_069394063.1, WP_069394925.1, WP_084226267.1

Subsystem: Murein Biosynthesis